A KEGG organism pathway
Organism: Eutrema salsugineum (saltwater cress) (Eukaryotes > Plants > Eudicots > Mustard family)
Derived from the reference map by orthology, which does not show that the pathway is active here.

Genes
  EUTSA_v10005737mg: hypothetical protein [K04646]
  EUTSA_v10019884mg: hypothetical protein [K04646]
  EUTSA_v10019886mg: hypothetical protein [K04646]
  EUTSA_v10012556mg: hypothetical protein [K11824]
  EUTSA_v10000887mg: hypothetical protein [K11826]
  EUTSA_v10003287mg: hypothetical protein [K11827]
  EUTSA_v10011851mg: hypothetical protein [K11827]
  EUTSA_v10022930mg: hypothetical protein [K11827]
  EUTSA_v10020046mg: hypothetical protein [K12396]
  EUTSA_v10010081mg: hypothetical protein [K12397]
  EUTSA_v10023492mg: hypothetical protein [K12398]
  EUTSA_v10010773mg: hypothetical protein [K12399]
  EUTSA_v10017367mg: hypothetical protein [K20185]
  EUTSA_v10005135mg: hypothetical protein [K16750]
  EUTSA_v10014162mg: hypothetical protein [K08509]
  EUTSA_v10006767mg: hypothetical protein [K12391]
  EUTSA_v10023264mg: hypothetical protein [K12391]
  EUTSA_v10024360mg: hypothetical protein [K12392]
  EUTSA_v10028407mg: hypothetical protein [K12392]
  EUTSA_v10007700mg: hypothetical protein [K12393]
  EUTSA_v10023468mg: hypothetical protein [K12393]
  EUTSA_v10022887mg: hypothetical protein [K12394]
  EUTSA_v10026443mg: hypothetical protein [K12394]
  EUTSA_v10006719mg: hypothetical protein [K12400]
  EUTSA_v10025186mg: hypothetical protein [K12402]
  EUTSA_v10002117mg: hypothetical protein [K12403]
  EUTSA_v10019942mg: hypothetical protein [K19022]
  EUTSA_v10003762mg: hypothetical protein [K19023]
  EUTSA_v10020417mg: hypothetical protein [K19025]
  EUTSA_v10024179mg: hypothetical protein [K19026]
  EUTSA_v10000005mg: hypothetical protein [K19027]
  EUTSA_v10010746mg: hypothetical protein [K18467]
  EUTSA_v10010136mg: hypothetical protein [K18468]
  EUTSA_v10018141mg: hypothetical protein [K18468]
  EUTSA_v10022565mg: hypothetical protein [K18468]
  EUTSA_v10014219mg: hypothetical protein [K18466]
  EUTSA_v10025828mg: hypothetical protein [K18466]
  EUTSA_v10000322mg: hypothetical protein [K07897; EC 3.6.5.2]
  EUTSA_v10008896mg: hypothetical protein [K07897; EC 3.6.5.2]
  EUTSA_v10011767mg: hypothetical protein [K07897; EC 3.6.5.2]
  EUTSA_v10011782mg: hypothetical protein [K07897; EC 3.6.5.2]
  EUTSA_v10021531mg: hypothetical protein [K07897; EC 3.6.5.2]
  EUTSA_v10021533mg: hypothetical protein [K07897; EC 3.6.5.2]
  EUTSA_v10028966mg: hypothetical protein [K07897; EC 3.6.5.2]
  EUTSA_v10018288mg: hypothetical protein [K02145; EC 7.1.2.2]
  EUTSA_v10007492mg: hypothetical protein [K02147]
  EUTSA_v10018462mg: hypothetical protein [K02147]
  EUTSA_v10025037mg: hypothetical protein [K02147]
  EUTSA_v10007948mg: hypothetical protein [K02148]
  EUTSA_v10006181mg: hypothetical protein [K02149]
  EUTSA_v10022832mg: hypothetical protein [K02150]
  EUTSA_v10023635mg: hypothetical protein [K02150]
  EUTSA_v10028922mg: hypothetical protein [K02150]
  EUTSA_v10029066mg: hypothetical protein [K02151]
  EUTSA_v10022085mg: hypothetical protein [K02152]
  EUTSA_v10026607mg: hypothetical protein [K02152]
  EUTSA_v10026625mg: hypothetical protein [K02152]
  EUTSA_v10025183mg: hypothetical protein [K02144]
  EUTSA_v10000048mg: hypothetical protein [K02154]
  EUTSA_v10016255mg: hypothetical protein [K02154]
  EUTSA_v10024425mg: hypothetical protein [K02154]
  EUTSA_v10000341mg: hypothetical protein [K03661]
  EUTSA_v10026373mg: hypothetical protein [K03661]
  EUTSA_v10008949mg: hypothetical protein [K02155]
  EUTSA_v10022840mg: hypothetical protein [K02155]
  EUTSA_v10026432mg: hypothetical protein [K02155]
  EUTSA_v10026433mg: hypothetical protein [K02155]
  EUTSA_v10004497mg: hypothetical protein [K02146]
  EUTSA_v10004498mg: hypothetical protein [K02146]
  EUTSA_v10015209mg: hypothetical protein [K02153]
  EUTSA_v10026732mg: hypothetical protein [K02153]
  EUTSA_v10001279mg: hypothetical protein [K24155]
  EUTSA_v10028363mg: hypothetical protein [K24738]
  EUTSA_v10008729mg: hypothetical protein [K08515]
  EUTSA_v10008733mg: hypothetical protein [K08515]
  EUTSA_v10010674mg: hypothetical protein [K08515]
  EUTSA_v10014617mg: hypothetical protein [K08515]
  EUTSA_v10014623mg: hypothetical protein [K08515]
  EUTSA_v10017216mg: hypothetical protein [K08515]
  EUTSA_v10017717mg: hypothetical protein [K08515]
  EUTSA_v10026189mg: hypothetical protein [K08515]
  EUTSA_v10026196mg: hypothetical protein [K08515]
  EUTSA_v10004984mg: hypothetical protein [K07955]
  EUTSA_v10010752mg: hypothetical protein [K07955]
  EUTSA_v10022966mg: hypothetical protein [K07955]
  EUTSA_v10023067mg: hypothetical protein [K07955]
  EUTSA_v10023195mg: hypothetical protein [K07955]
  EUTSA_v10027950mg: hypothetical protein [K07955]
  EUTSA_v10002393mg: hypothetical protein [K20179]
  EUTSA_v10016232mg: hypothetical protein [K20180]
  EUTSA_v10006686mg: hypothetical protein [K20181]
  EUTSA_v10010229mg: hypothetical protein [K20182]
  EUTSA_v10024305mg: hypothetical protein [K20183]
  EUTSA_v10006697mg: hypothetical protein [K20184]
  EUTSA_v10005148mg: hypothetical protein [K20818]
  EUTSA_v10011174mg: hypothetical protein [K07203; EC 2.7.11.1]
  EUTSA_v10012449mg: hypothetical protein [K07204]
  EUTSA_v10019904mg: hypothetical protein [K07204]
  EUTSA_v10021207mg: hypothetical protein [K08266]
  EUTSA_v10010098mg: hypothetical protein [K11137]
  EUTSA_v10018016mg: hypothetical protein [K20403]
  EUTSA_v10013633mg: hypothetical protein [K27947]
  EUTSA_v10006740mg: hypothetical protein [K22913; EC 3.1.3.-]
  EUTSA_v10006824mg: hypothetical protein [K22913; EC 3.1.3.-]
  EUTSA_v10006841mg: hypothetical protein [K22913; EC 3.1.3.-]
  EUTSA_v10012697mg: hypothetical protein [K22913; EC 3.1.3.-]
  EUTSA_v10020086mg: hypothetical protein [K22913; EC 3.1.3.-]
  EUTSA_v10006561mg: hypothetical protein [K00921; EC 2.7.1.150]
  EUTSA_v10018002mg: hypothetical protein [K00921; EC 2.7.1.150]
  EUTSA_v10019882mg: hypothetical protein [K00921; EC 2.7.1.150]
  EUTSA_v10024198mg: hypothetical protein [K00921; EC 2.7.1.150]
  EUTSA_v10000132mg: hypothetical protein [K21398]
  EUTSA_v10004033mg: hypothetical protein [K21398]
  EUTSA_v10009815mg: hypothetical protein [K21398]
  EUTSA_v10011381mg: hypothetical protein [K21398]
  EUTSA_v10018389mg: hypothetical protein [K21398]
  EUTSA_v10026903mg: hypothetical protein [K21398]
  EUTSA_v10003643mg: hypothetical protein [K05016]
  EUTSA_v10003679mg: hypothetical protein [K05016]
  EUTSA_v10003685mg: hypothetical protein [K05016]
  EUTSA_v10012744mg: hypothetical protein [K05016]
  EUTSA_v10027650mg: hypothetical protein [K05016]
  EUTSA_v10016155mg: hypothetical protein [K12385]
  EUTSA_v10024233mg: hypothetical protein [K12385]
  EUTSA_v100111701m: hypothetical protein [K19525]
  EUTSA_v10024176mg: hypothetical protein [K19525]
  EUTSA_v10006816mg: hypothetical protein [K20456]
  EUTSA_v10013498mg: hypothetical protein [K20456]
  EUTSA_v10020702mg: hypothetical protein [K20456]
  EUTSA_v10024514mg: hypothetical protein [K20456]
  EUTSA_v10028436mg: hypothetical protein [K20456]
  EUTSA_v10028479mg: hypothetical protein [K20456]
  EUTSA_v10007870mg: hypothetical protein [K15014]
  EUTSA_v10018596mg: hypothetical protein [K15014]
  EUTSA_v10021957mg: hypothetical protein [K15014]
  EUTSA_v10023866mg: hypothetical protein [K15014]
  EUTSA_v10028692mg: hypothetical protein [K15014]
  EUTSA_v10029294mg: hypothetical protein [K15014]
  EUTSA_v10029389mg: hypothetical protein [K15014]
  EUTSA_v10000183mg: hypothetical protein [K14209]
  EUTSA_v10009790mg: hypothetical protein [K14209]
  EUTSA_v10020767mg: hypothetical protein [K14209]
  EUTSA_v10025229mg: hypothetical protein [K14209]
  EUTSA_v10003893mg: hypothetical protein [K14638]
  EUTSA_v10004088mg: hypothetical protein [K14638]
  EUTSA_v10010246mg: hypothetical protein [K14638]
  EUTSA_v10013125mg: hypothetical protein [K14638]
  EUTSA_v10023384mg: hypothetical protein [K14638]
  EUTSA_v10027843mg: hypothetical protein [K12386]
  EUTSA_v10008009mg: hypothetical protein [K01363; EC 3.4.22.1]
  EUTSA_v10028753mg: hypothetical protein [K01363; EC 3.4.22.1]
  EUTSA_v10000210mg: hypothetical protein [K01373; EC 3.4.22.41]
  EUTSA_v10010475mg: hypothetical protein [K01373; EC 3.4.22.41]
  EUTSA_v10025494mg: hypothetical protein [K01373; EC 3.4.22.41]
  EUTSA_v10025521mg: hypothetical protein [K01373; EC 3.4.22.41]
  EUTSA_v10002588mg: hypothetical protein [K01366; EC 3.4.22.16]
  EUTSA_v10013934mg: hypothetical protein [K01366; EC 3.4.22.16]
  EUTSA_v10001970mg: hypothetical protein [K01369; EC 3.4.22.34]
  EUTSA_v10020662mg: hypothetical protein [K01369; EC 3.4.22.34]
  EUTSA_v10023430mg: hypothetical protein [K01369; EC 3.4.22.34]
  EUTSA_v10025034mg: hypothetical protein [K01369; EC 3.4.22.34]
  EUTSA_v10018211mg: hypothetical protein [K12309; EC 3.2.1.23]
  EUTSA_v100127270m: hypothetical protein [K01205; EC 3.2.1.50]
  EUTSA_v100127271m: hypothetical protein [K01205; EC 3.2.1.50]
  EUTSA_v10016468mg: hypothetical protein [K01206; EC 3.2.1.51]
  EUTSA_v10018726mg: hypothetical protein [K01206; EC 3.2.1.51]
  EUTSA_v10007179mg: hypothetical protein [K12373; EC 3.2.1.52]
  EUTSA_v10010264mg: hypothetical protein [K12373; EC 3.2.1.52]
  EUTSA_v10018379mg: hypothetical protein [K12373; EC 3.2.1.52]
  EUTSA_v10022719mg: hypothetical protein [K01052; EC 3.1.1.13]
  EUTSA_v10004555mg: hypothetical protein [K14379; EC 3.1.3.2]
  EUTSA_v10004597mg: hypothetical protein [K14379; EC 3.1.3.2]
  EUTSA_v10008145mg: hypothetical protein [K14379; EC 3.1.3.2]
  EUTSA_v10008148mg: hypothetical protein [K14379; EC 3.1.3.2]
  EUTSA_v10021109mg: hypothetical protein [K14379; EC 3.1.3.2]
  EUTSA_v10004474mg: hypothetical protein [K01444; EC 3.5.1.26]
  EUTSA_v10010716mg: hypothetical protein [K12382]
  EUTSA_v10000967mg: hypothetical protein [K01074; EC 3.1.2.22]
  EUTSA_v10006085mg: hypothetical protein [K01074; EC 3.1.2.22]
  EUTSA_v10025854mg: hypothetical protein [K01074; EC 3.1.2.22]
  EUTSA_v10025863mg: hypothetical protein [K01074; EC 3.1.2.22]
  EUTSA_v10026142mg: hypothetical protein [K01074; EC 3.1.2.22]
  EUTSA_v10014995mg: hypothetical protein [K29044]

This pathway is Lysosome - Eutrema salsugineum (saltwater cress).
KEGG pathway eus04142
Class: Cellular Processes > Transport and catabolism
